1-deoxy-D-xylulose 5-phosphate biosynthesis in Amycolatopsis albispora

Class: Metabolic intermediate biosynthesis. Proteins placed by automatic annotation (unreviewed entries).

Sub-pathway: 1-deoxy-D-xylulose 5-phosphate from D-glyceraldehyde 3-phosphate and pyruvate
Step 1 of 1: 1-deoxy-D-xylulose-5-phosphate synthase (EC 2.2.1.7). Genes: dxs (A4R43_13975, A0A344L641)
  D-glyceraldehyde 3-phosphate + pyruvate + H(+) = 1-deoxy-D-xylulose 5-phosphate + CO2 [RHEA:12605]
